Organism: Sugiyamaella lignohabitans. Proteins placed by automatic annotation (unreviewed entries).

Other members. Genes: AWJ20_1302 (A0A167DKU5)

Pathway: L-arabinan degradation (glycan metabolism) in Sugiyamaella lignohabitans.
